Organism: Triticum turgidum
Source: MapMan bin assignment (PLAZA 5.0)

Genes assigned to this bin (3):
- TRITD3Av1G198120
- TRITD3Bv1G181570
- TRITD4Av1G094000

MapMan bin: Protein biosynthesis > ribosome biogenesis > rRNA biosynthesis > post-transcriptional rRNA modification > pseudouridylation > H/ACA small nucleolar ribonucleoprotein (snoRNP) rRNA pseudouridylation complex > core component Gar1
Identifier: 17.1.1.2.2.1.2
Parent bin: Protein biosynthesis > ribosome biogenesis > rRNA biosynthesis > post-transcriptional rRNA modification > pseudouridylation > H/ACA small nucleolar ribonucleoprotein (snoRNP) rRNA pseudouridylation complex
